Recruitment and ATM-mediated phosphorylation of repair and signaling proteins at DNA double strand breaks

Organism: Plasmodium falciparum
Source: Reactome R-PFA-5693565

Inferred computationally, by protein orthology, from the curated human pathway; names of forms and residue numbers follow that pathway's proteins.

Parent pathway: DNA Double Strand Break Response

PMID: 15201865, 10802669, 18006705, 11571274, 9488723, 14695167, 18077395, 18001825, 22234877, 22373579, 17525340, 19001859, 19203578, 21293379, 18483401, 10550055, 14532133, 19092802, 23333306, 20023648, 16377563, 22589545, 12949583, 11025670, 12364621, 18001824, 16651405, 17553757, 19203579, 19234442, 10866324

Steps in order:

1. p-T68-CHEK2 dimerizes
2 p-T68-CHEK2 (PF3D7_1423600) -> p-T68-CHEK2 dimer
Location: nucleoplasm
Where:
  p-T68-CHEK2 (PF3D7_1423600): with O-phospho-L-threonine at 68
  p-T68-CHEK2 dimer = complex of 2 p-T68-CHEK2 (PF3D7_1423600)
PMID: 19782031
Next: step 2

2. p-T68-CHEK2 autophosphorylates
3 ATP + p-T68-CHEK2 dimer -> 2 p-S,3T-CHEK2 (PF3D7_1423600) + 3 ADP
Location: nucleoplasm
Catalysed by: p-T68-CHEK2 dimer, protein serine/threonine kinase activity (EC 2.7.11.-)
Where:
  p-S,3T-CHEK2 (PF3D7_1423600): with O-phospho-L-threonine at 68, O-phospho-L-serine at 379, O-phospho-L-threonine at 383, O-phospho-L-threonine at 387
PMID: 18644861, 19782031, 11390408

Genes (1): PF3D7_1423600